Glycogen metabolism in Hermetia illucens

Class: Glycan biosynthesis. Proteins placed by automatic annotation (unreviewed entries).

Other members. Genes: HERILL_LOCUS8846 (A0A7R8USS0), HERILL_LOCUS13127 (A0A7R8V1A9)
